A KEGG organism pathway
Organism: Edwardsiella hoshinae (Prokaryotes > Bacteria > Enterobacteria > Edwardsiella)
Projected from a reference pathway through KEGG orthologs, so not all of it need apply to this organism.
Only part of this genome's gene assignments is listed here.

Reaction sequence 1
Step 1: Phosphoenolpyruvate + CO2 => Oxaloacetate. Orthophosphate + Oxaloacetate <=> H2O + Phosphoenolpyruvate + CO2 (R00345, EC 4.1.1.31). Catalysed by phosphoenolpyruvate carboxylase: A9798_16650.
Step 2: Oxaloacetate => (S)-Malate. (S)-Malate + NAD+ <=> Oxaloacetate + NADH + H+ (R00342, EC 1.1.1.37). Catalysed by malate dehydrogenase: A9798_14755.

Reaction sequence 2 (genes listed for only part of it)
Step 1: CO2 + D-Ribulose 1,5-bisphosphate => 3-Phospho-D-glycerate. Reaction R00024.
Step 2: 3-Phospho-D-glycerate => 3-Phospho-D-glyceroyl phosphate. ATP + 3-Phospho-D-glycerate <=> ADP + 3-Phospho-D-glyceroyl phosphate (R01512, EC 2.7.2.3). Catalysed by phosphoglycerate kinase: A9798_02395.
Step 3: 3-Phospho-D-glyceroyl phosphate => D-Glyceraldehyde 3-phosphate. D-Glyceraldehyde 3-phosphate + Orthophosphate + NAD+ <=> 3-Phospho-D-glyceroyl phosphate + NADH + H+ (R01061, EC 1.2.1.12). Catalysed by glyceraldehyde 3-phosphate dehydrogenase (phosphorylating): A9798_09585.
Step 4: D-Glyceraldehyde 3-phosphate <=> Glycerone phosphate (R01015, EC 5.3.1.1). Catalysed by triosephosphate isomerase (TIM): A9798_00245.
Step 5: D-Glyceraldehyde 3-phosphate + Glycerone phosphate => D-Fructose 1,6-bisphosphate. D-Fructose 1,6-bisphosphate <=> Glycerone phosphate + D-Glyceraldehyde 3-phosphate (R01068, EC 4.1.2.13). Catalysed by fructose-bisphosphate aldolase, class II: A9798_02400.
Step 6: D-Fructose 1,6-bisphosphate => D-Fructose 6-phosphate. D-Fructose 1,6-bisphosphate + H2O <=> D-Fructose 6-phosphate + Orthophosphate (R00762, EC 3.1.3.11). Catalysed by fructose-1,6-bisphosphatase II: A9798_00275; fructose-1,6-bisphosphatase I: A9798_14770.
Step 7: D-Fructose 6-phosphate + D-Glyceraldehyde 3-phosphate <=> D-Erythrose 4-phosphate + D-Xylulose 5-phosphate (R01067, EC 2.2.1.1). Catalysed by transketolase: A9798_02385.
Step 8: D-Erythrose 4-phosphate + Glycerone phosphate => Sedoheptulose 1,7-bisphosphate. Sedoheptulose 1,7-bisphosphate <=> Glycerone phosphate + D-Erythrose 4-phosphate (R01829, EC 4.1.2.13). Catalysed by fructose-bisphosphate aldolase, class II: A9798_02400.
Step 9: From the product of step 7: D-Erythrose 4-phosphate + D-Fructose 6-phosphate => Sedoheptulose 7-phosphate + D-Glyceraldehyde 3-phosphate. Sedoheptulose 7-phosphate + D-Glyceraldehyde 3-phosphate <=> D-Erythrose 4-phosphate + D-Fructose 6-phosphate (R08575, EC 2.2.1.2). Catalysed by transaldolase: A9798_13630.
Step 10: From the product of step 8: Sedoheptulose 1,7-bisphosphate => Sedoheptulose 7-phosphate. Reaction R01845.
Step 11: Sedoheptulose 7-phosphate + D-Glyceraldehyde 3-phosphate <=> D-Ribose 5-phosphate + D-Xylulose 5-phosphate (R01641, EC 2.2.1.1). Catalysed by transketolase: A9798_02385.
Step 12: D-Ribose 5-phosphate <=> D-Ribulose 5-phosphate (R01056, EC 5.3.1.6). Catalysed by ribose 5-phosphate isomerase A: A9798_02425.
Step 13: From the product of step 11: D-Xylulose 5-phosphate => D-Ribulose 5-phosphate. D-Ribulose 5-phosphate <=> D-Xylulose 5-phosphate (R01529, EC 5.1.3.1). Catalysed by ribulose-phosphate 3-epimerase: A9798_01115.
Step 14: D-Ribulose 5-phosphate => D-Ribulose 1,5-bisphosphate. Reaction R01523.

Further reactions
  Oxaloacetate => Phosphoenolpyruvate. ATP + Oxaloacetate <=> ADP + Phosphoenolpyruvate + CO2 (R00341, EC 4.1.1.49). Catalysed by phosphoenolpyruvate carboxykinase (ATP): A9798_01015.
  (S)-Malate <=> Pyruvate + CO2. (S)-Malate + NADP+ <=> Pyruvate + CO2 + NADPH + H+ (R00216, EC 1.1.1.40). Catalysed by malate dehydrogenase (oxaloacetate-decarboxylating)(NADP+): A9798_11130.

This pathway is Carbon fixation in photosynthetic organisms - Edwardsiella hoshinae.
KEGG pathway eho00710
Class: Metabolism > Energy metabolism

Modules complete in this genome
  CAM (Crassulacean acid metabolism), dark (M00168)
